One subsystem of EMBL GEMs Marinimicrobium agarilyticum DSM 16975, a genome-scale metabolic model of Marinimicrobium agarilyticum DSM 16975: 4 reactions and 2 genes.
The model file names no subsystems; reactions are grouped by the subsystem or pathway that their identifiers have in BiGG, VMH, KEGG or MetaCyc, so a group may be only a fragment of its pathway.

- 4-Amino-5-hydroxymethyl-2-methylpyrimidine + CTP → 4-Amino-2-methyl-5-phosphomethylpyrimidine + CDP + H+ in the cytosol. Hydroxymethylpyrimidine kinase (CTP), encoded by WP_051235099.1.
- 4-Amino-5-hydroxymethyl-2-methylpyrimidine + UTP → 4-Amino-2-methyl-5-phosphomethylpyrimidine + H+ + UDP in the cytosol. Hydroxymethylpyrimidine kinase (UTP), encoded by WP_051235099.1.
- 4-Amino-5-hydroxymethyl-2-methylpyrimidine + GTP → 4-Amino-2-methyl-5-phosphomethylpyrimidine + GDP + H+ in the cytosol. Hydroxymethylpyrimidine kinase (GTP), encoded by WP_051235099.1.
- D-4'-Phosphopantothenate + CTP + L-Cysteine → N-((R)-4-Phosphopantothenoyl)-L-cysteine + CDP + H+ + Phosphate in the cytosol. Phosphopantothenate-cysteine ligase (EC 6.3.2.5), encoded by WP_027329875.1.

Subsystem: Vitamins and Cofactor Biosynthesis